Pathway: Sulfur metabolism - Haemophilus seminalis
KEGG pathway hsem00920
Organism: Haemophilus seminalis (Prokaryotes > Bacteria > other Gammaproteobacteria > Haemophilus)
Derived from the reference map by orthology, which does not show that the pathway is active here.
Class: Metabolism > Energy metabolism

Sulfur is an essential element for life and the metabolism of organic sulfur compounds plays an important role in the global sulfur cycle. Sulfur occurs in various oxidation states ranging from +6 in sulfate to -2 in sulfide (H2S). Sulfate reduction can occur in both an energy consuming assimilatory pathway and an energy producing dissimilatory pathway. The assimilatory pathway, which is found in a wide range of organisms, produces reduced sulfur compounds for the biosynthesis of S-containing amino acids and does not lead to direct excretion of sulfide. In the dissimilatory pathway, which is restricted to obligatory anaerobic bacterial and archaeal lineages, sulfate (or sulfur) is the terminal electron acceptor of the respiratory chain producing large quantities of inorganic sulfide. Both pathways start from the activation of sulfate by reaction with ATP to form adenylyl sulfate (APS). In the assimilatory pathway APS is converted to 3'-phosphoadenylyl sulfate (PAPS) and then reduced to sulfite, and sulfite is further reduced to sulfide by the assimilatory sulfite reductase. In the dissimilatory pathway APS is directly reduced to sulfite, and sulfite is further reduced to sulfide by the dissimilatory sulfite reductase. The capacity for oxidation of sulfur is quite widespread among bacteria and archaea, comprising phototrophs and chemolithoautotrophs. The SOX (sulfur-oxidation) system is a well-known sulfur oxidation pathway and is found in both photosynthetic and non-photosynthetic sulfur-oxidizing bacteria. Green sulfur bacteria and purple sulfur bacteria carry out anoxygenic photosynthesis with reduced sulfur compounds such as sulfide and elemental sulfur, as well as thiosulfate (in some species with the SOX system), as the electron donor for photoautotrophic growth. In some chemolithoautotrophic sulfur oxidizers (such as Thiobacillus denitrificans), it has been suggested that dissimilatory sulfur reduction enzymes operate in the reverse direction, forming a sulfur oxidation pathway from sulfite to APS and then to sulfate.

Cysteine biosynthesis, serine => cysteine (module M00021, complete in this genome):
1) L-Serine => O-Acetyl-L-serine. L-Serine + Acetyl-CoA <=> O-Acetyl-L-serine + CoA (R00586, EC 2.3.1.30). Catalysed by serine O-acetyltransferase: cysE (L3077_02395).
2) O-Acetyl-L-serine + Hydrogen sulfide => L-Cysteine. O-Acetyl-L-serine + Hydrogen sulfide <=> L-Cysteine + Acetate (R00897, EC 2.5.1.47). Catalysed by cysteine synthase: cysK (L3077_03315).

Further reactions:
3'-Phosphoadenylyl sulfate => Adenylyl sulfate. 3'-Phosphoadenylyl sulfate + H2O <=> Adenylyl sulfate + Orthophosphate (R00508, EC 3.1.3.7). Catalysed by 3'(2'), 5'-bisphosphate nucleotidase: cysQ (L3077_01330).
O-Succinyl-L-homoserine + Hydrogen sulfide => Succinate + L-Homocysteine. O-Succinyl-L-homoserine + Hydrogen sulfide <=> L-Homocysteine + Succinate (R01288, EC 2.5.1.48). Catalysed by cystathionine gamma-synthase: L3077_08590.
Thiosulfate => Sulfite. Thiosulfate + Cyanide ion <=> Sulfite + Thiocyanate (R01931, EC 2.8.1.1). Catalysed by thiosulfate sulfurtransferase: glpE (L3077_01810); thiosulfate sulfurtransferase: L3077_02090.
L-Homoserine => O-Succinyl-L-homoserine. Succinyl-CoA + L-Homoserine <=> CoA + O-Succinyl-L-homoserine (R01777, EC 2.3.1.46). Catalysed by homoserine O-acetyltransferase/O-succinyltransferase: L3077_05545.

Modules complete in this genome:
Cysteine biosynthesis, serine => cysteine (M00021)
